Organism: Clostridium colicanis DSM 13634. Proteins placed by automatic annotation (unreviewed entries).

Sub-pathway: L-threonine from L-aspartate
Step 1 of 5: aspartate kinase (EC 2.7.2.4). Genes: lysC_2 (CLCOL_12560, A0A151ANC6), lysC_1 (CLCOL_05140, A0A151AQG5)
  L-aspartate + ATP = 4-phospho-L-aspartate + ADP [RHEA:23776]
Step 2 of 5: aspartate-semialdehyde dehydrogenase (EC 1.2.1.11). Genes: asd (CLCOL_01420, A0A151ARC8)
  L-aspartate 4-semialdehyde + phosphate + NADP(+) = 4-phospho-L-aspartate + NADPH + H(+) [RHEA:24284]
Step 3 of 5: homoserine dehydrogenase (EC 1.1.1.3). Genes: hom_2 (CLCOL_24760, A0A151AI92), hom_1 (CLCOL_13140, A0A151AP62)
  L-homoserine + NADP(+) = L-aspartate 4-semialdehyde + NADPH + H(+) [RHEA:15761]
Step 4 of 5: homoserine kinase (EC 2.7.1.39). Genes: thrB (CLCOL_13160, A0A151ANI5)
  L-homoserine + ATP = O-phospho-L-homoserine + ADP + H(+) [RHEA:13985]
Step 5 of 5: threonine synthase (EC 4.2.3.1). Genes: thrC (CLCOL_13150, A0A151ANH9)
  O-phospho-L-homoserine + H2O = L-threonine + phosphate [RHEA:10840]

Pathway: L-threonine biosynthesis (amino-acid biosynthesis) in Clostridium colicanis DSM 13634.
